Organism: Pseudomonas aeruginosa UCBPP-PA14. Proteins placed by automatic annotation (unreviewed entries).

Sub-pathway: L-homocysteine from O-succinyl-L-homoserine
Step 1 of 1. Genes: metZ (PA14_23930, A0A0H2ZDH9)
  O-succinyl-L-homoserine + hydrogen sulfide = L-homocysteine + succinate [RHEA:27826]

Sub-pathway: L-homoserine from L-aspartate
Step 1 of 3: aspartate kinase (EC 2.7.2.4). Genes: lysC (PA14_52580, A0A0H2Z678)
  L-aspartate + ATP = 4-phospho-L-aspartate + ADP [RHEA:23776]
Step 2 of 3: aspartate-semialdehyde dehydrogenase (EC 1.2.1.11). Genes: asd (PA14_23800, A0A0H2ZDK9)
  L-aspartate 4-semialdehyde + phosphate + NADP(+) = 4-phospho-L-aspartate + NADPH + H(+) [RHEA:24284]
Step 3 of 3: homoserine dehydrogenase (EC 1.1.1.3). Genes: hom (PA14_16070, A0A0H2ZF44)
  L-homoserine + NAD(+) = L-aspartate 4-semialdehyde + NADH + H(+) [RHEA:15757]

Sub-pathway: L-methionine from L-homocysteine (MetH route)
Step 1 of 1: methionine synthase (EC 2.1.1.13). Genes: metH (PA14_40670, A0A0H2Z8S1)
  (6S)-5-methyl-5,6,7,8-tetrahydrofolate + L-homocysteine = (6S)-5,6,7,8-tetrahydrofolate + L-methionine [RHEA:11172]

Pathway: L-methionine biosynthesis via de novo pathway (amino-acid biosynthesis) in Pseudomonas aeruginosa UCBPP-PA14.
